# Taurine and hypotaurine metabolism - Pseudooceanicola algae
KEGG pathway palw00430
Organism: Pseudooceanicola algae (Prokaryotes > Bacteria > Alphaproteobacteria > Pseudooceanicola)
Genes are placed on KEGG's reference pathway by orthology. The organism may not use every step.
Class: Metabolism > Metabolism of other amino acids

Reactions:
Acetyl phosphate <=> Acetate. ATP + Acetate <=> ADP + Acetyl phosphate (R00315, EC 2.7.2.1). Catalysed by acetate kinase: ackA (PSAL_014490).
Taurine => 5-L-Glutamyl-taurine. (5-L-Glutamyl)-peptide + Taurine <=> Peptide + 5-L-Glutamyl-taurine (R01687, EC 2.3.2.2). Catalysed by gamma-glutamyltranspeptidase / glutathione hydrolase: ywrD (PSAL_028760).
Taurine + Pyruvate <=> Sulfoacetaldehyde + L-Alanine (R05652, EC 2.6.1.77). Catalysed by taurine-pyruvate aminotransferase: hpa_tpa (PSAL_028160).
